Beta-ketoadipate pathway in Rhodococcus oxybenzonivorans

Class: Aromatic compound metabolism. Proteins placed by automatic annotation (unreviewed entries).

Sub-pathway: 5-oxo-4,5-dihydro-2-furylacetate from catechol
Step 3 of 3: muconolactone Delta-isomerase (EC 5.3.3.4). Genes: CBI38_27055 (A0A2S2C1K5)
  (S)-muconolactone = (4,5-dihydro-5-oxofuran-2-yl)-acetate [RHEA:12348]
